# Peroxisome - Metarhizium robertsii
KEGG pathway maj04146
Organism: Metarhizium robertsii (Eukaryotes > Fungi > Ascomycetes > Sordariomycetes)
Projected from a reference pathway through KEGG orthologs, so not all of it need apply to this organism.
Class: Cellular Processes > Transport and catabolism

Peroxisomes are essential organelles that play a key role in redox signalling and lipid homeostasis. They contribute to many crucial metabolic processes such as fatty acid oxidation, biosynthesis of ether lipids and free radical detoxification. The biogenesis of peroxisomes starts with the early peroxins PEX3, PEX16 and PEX19 and proceeds via several steps. The import of membrane proteins into peroxisomes needs PEX19 for recognition, targeting and insertion via docking at PEX3. Matrix proteins in the cytosol are recognized by peroxisomal targeting signals (PTS) and transported to the docking complex at the peroxisomal membrane. Peroxisomes' deficiencies lead to severe and often fatal inherited peroxisomal disorders (PD). PDs are usually classified in two groups. The first group is disorders of peroxisome biogenesis which include Zellweger syndrome, and the second group is single peroxisomal enzyme deficiencies.

Interactions and regulation (reference wiring, genes placed by orthology):
Key: -> activation, -| inhibition, => induced expression, =| repressed expression, --- binding, -+- dissociation, ..> indirect effect, -/- lost interaction, ... state change.
MAA_05657 [PEX1] is linked to MAA_03396 [PEX6] (relation type not given)
MAA_06501 [PEX7] is linked to MAA_03902 [PEX5] (relation type not given)
MAA_03902 [PEX5] is linked to MAA_02016 [PEX14] (relation type not given)
MAA_00744 [PEX13] is linked to MAA_02016 [PEX14] (relation type not given)

Genes:
MAA_08485: peroxisomal membrane protein pex16 [K13335]
MAA_05808: peroxin-3 protein [K13336]
MAA_05566: Pex19 protein [K13337]
MAA_05657: ATPase, AAA-type, core [K13338; EC 3.6.4.-]
MAA_03396: peroxisomal biogenesis factor 6 [K13339; EC 3.6.4.-]
MAA_06501: peroxisomal targeting signal 2 receptor [K13341]
MAA_03902: peroxisomal targeting signal receptor [K13342]
MAA_02016: Peroxisome membrane anchor protein Pex14p [K13343]
MAA_00744: Src like protein [K13344]
MAA_06398: Pex [K13345]
MAA_04360: hypothetical protein [K13346; EC 2.3.2.27]
MAA_07453: peroxisomal biogenesis factor 2 [K06664; EC 2.3.2.27, 2.3.2.36]
MAA_00622: Mpv17/PMP22 [K13348]
MAA_04698: Mpv17/PMP22 family protein [K13348]
MAA_04102: peroxisomal membrane protein 24 [K13350]
MAA_02044: Peroxisomal biogenesis factor 11 [K13352]
MAA_03618: Mitochondrial substrate/solute carrier [K13354]
MAA_03634: Mitochondrial substrate/solute carrier [K13354]
MAA_07613: mitochondrial carrier [K13354]
MAA_02319: Acyl-CoA dehydrogenase/oxidase [K00232; EC 1.3.3.6]
MAA_09624: acyl-CoA oxidase [K00232; EC 1.3.3.6]
MAA_10171: Acyl-CoA dehydrogenase/oxidase [K00232; EC 1.3.3.6]
MAA_02626: nonspecific lipid-transfer protein [K08764; EC 2.3.1.176]
MAA_02106: 3-ketoacyl-CoA thiolase [K07513; EC 2.3.1.16]
MAA_02373: Thiolase [K07513; EC 2.3.1.16]
MAA_05558: acetyl-CoA acetyltransferase [K07513; EC 2.3.1.16]
MAA_04291: sporulation protein SPS19 [K13237; EC 1.3.1.124]
MAA_03039: Delta(3,5)-Delta(2,4)-dienoyl-CoA isomerase [K12663; EC 5.3.3.21]
MAA_07373: Crotonase, core [K12663; EC 5.3.3.21]
MAA_00540: lipid transporter [K15628; EC 7.6.2.4]
(ALD),: peroxisomal long-chain fatty acid import protein [EC:7.6.2.4]
MAA_02537: lipid transporter [K15628; EC 7.6.2.4]
MAA_01831: AMP-binding enzyme [K01897; EC 6.2.1.3]
MAA_02150: acyl-CoA synthetase [K01897; EC 6.2.1.3]
MAA_03898: long-chain-fatty-acid-CoA ligase [K01897; EC 6.2.1.3]
MAA_03505: enoyl-CoA hydratase/isomerase [K13239; EC 5.3.3.8]
MAA_09268: enoyl-CoA hydratase [K13239; EC 5.3.3.8]
MAA_03428: NADH pyrophosphatase [K03426; EC 3.6.1.22]
MAA_01882: choline/Carnitine O-acyltransferase [K00624; EC 2.3.1.7]
MAA_05283: carnitine O-acetyltransferase precursor [K00624; EC 2.3.1.7]
MAA_06178: mevalonate kinase [K00869; EC 2.7.1.36]
MAA_10072: Mevalonate kinase [K00869; EC 2.7.1.36]
MAA_02574: alanine-glyoxylate aminotransferase [K00830; EC 2.6.1.44, 2.6.1.45, 2.6.1.51]
MAA_02320: hypothetical protein [K00273; EC 1.4.3.3]
MAA_07041: D-amino-acid oxidase [K00273; EC 1.4.3.3]
MAA_10016: FAD dependent oxidoreductase [K00273; EC 1.4.3.3]
MAA_03118: isocitrate dehydrogenase [K00031; EC 1.1.1.42]
MAA_02227: fructosyl-amino acid oxidase [K00306; EC 1.5.3.1, 1.5.3.7]
MAA_02260: sarcosine oxidase [K00306; EC 1.5.3.1, 1.5.3.7]
MAA_07783: FAD dependent oxidoreductase [K00306; EC 1.5.3.1, 1.5.3.7]
MAA_07806: sarcosine oxidase [K00306; EC 1.5.3.1, 1.5.3.7]
MAA_09919: FAD dependent oxidoreductase [K00306; EC 1.5.3.1, 1.5.3.7]
MAA_10229: amine oxidase [K00306; EC 1.5.3.1, 1.5.3.7]
MAA_11614: phosphotransferase [K00306; EC 1.5.3.1, 1.5.3.7]
MAA_01661: hydroxymethylglutaryl-CoA lyase [K01640; EC 4.1.3.4]
MAA_01861: Pyruvate carboxyltransferase [K01640; EC 4.1.3.4]
MAA_09404: FMN-dependent alpha-hydroxy acid dehydrogenase [K11517; EC 1.1.3.15]
MAA_01261: Catalase [K03781; EC 1.11.1.6]
MAA_03203: catalase
MAA_05543: Catalase-like domain, heme-dependent [K03781; EC 1.11.1.6]
MAA_05785: catalase [K03781; EC 1.11.1.6]
MAA_05879: catalase [K03781; EC 1.11.1.6]
MAA_06740: chanoclavine synthase catalase protein [K03781; EC 1.11.1.6]
MAA_10436: catalase [K03781; EC 1.11.1.6]
MAA_04614: Thioredoxin-like fold protein [K11187; EC 1.11.1.24]
MAA_00836: Superoxide dismutase, copper/zinc, binding site [K04565; EC 1.15.1.1]
MAA_04372: Fe superoxide dismutase [K04564; EC 1.15.1.1]
MAA_04749: Manganese/iron superoxide dismutase, binding site [K04564; EC 1.15.1.1]
MAA_05433: Manganese/iron superoxide dismutase, binding site [K04564; EC 1.15.1.1]
MAA_05891: alpha/beta hydrolase fold protein [K08726; EC 3.3.2.10, 3.1.3.76]
MAA_08508: Epoxide hydrolase-like protein [K08726; EC 3.3.2.10, 3.1.3.76]
MAA_01730: xanthine dehydrogenase [K00106; EC 1.17.1.4, 1.17.3.2]
